A KEGG organism pathway
Organism: Caenorhabditis remanei (nematode) (Eukaryotes > Animals > other Ecdysozoa > Nematodes)
Genes are placed on KEGG's reference pathway by orthology. The organism may not use every step.

Reactions
  CDP-ribitol + Phospho-core M3 => (GalNAc)1 (GlcNAc)1 (Man)1 (Rib-ol)1 (P)2 (Ser/Thr)1. Phospho-core M3 + CDP-ribitol <=> G13093 + CMP (R12294, EC 2.7.8.-). Catalysed by fukutin: GCK72_010501, GCK72_011891, GCK72_000304, GCK72_000306, GCK72_000307, GCK72_000308, GCK72_000309, GCK72_013591.
  (GalNAc)1 (GlcNAc)1 (Man)1 (Rib-ol)2 (Xyl)1 (P)3 (Ser/Thr)1 => (GalNAc)1 (GlcA)1 (GlcNAc)1 (Man)1 (Rib-ol)2 (Xyl)1 (P)3 (Ser/Thr)1. G13095 + UDP-D-glucuronate <=> G13096 + UDP (R12296, EC 2.4.1.-). Catalysed by beta-1,4-glucuronyltransferase 1: GCK72_020675, GCK72_000584, GCK72_000669, GCK72_025404.
  (GalNAc)1 (GlcA)1 (GlcNAc)1 (Man)1 (Rib-ol)2 (Xyl)1 (P)3 (Ser/Thr)1 => (GalNAc)1 (GlcA)1 (GlcNAc)1 (Man)1 (Rib-ol)2 (Xyl)2 (P)3 (Ser/Thr)1. G13096 + UDP-D-xylose <=> G13097 + UDP (R12297, EC 2.4.2.-). Catalysed by glycosyltransferase-like protein LARGE: GCK72_023683.
  (GalNAc)1 (GlcA)1 (GlcNAc)1 (Man)1 (Rib-ol)2 (Xyl)2 (P)3 (Ser/Thr)1 => (GalNAc)1 (GlcA)2 (GlcNAc)1 (Man)1 (Rib-ol)2 (Xyl)2 (P)3 (Ser/Thr)1. G13097 + UDP-D-glucuronate <=> G13098 + UDP (R12298, EC 2.4.1.-). Catalysed by glycosyltransferase-like protein LARGE: GCK72_023683.

Other genes on the map
  GCK72_001180: hypothetical protein [K07968; EC 2.4.1.90, 2.4.1.38, 2.4.1.-]

Name of this pathway: Mannose type O-glycan biosynthesis - Caenorhabditis remanei (nematode)
KEGG pathway crq00515
Class: Metabolism > Glycan biosynthesis and metabolism

Biosynthesis of mammalian O-mannosyl glycans is initiated by the transfer of mannose from mannose-P-Dol to serine or threonine residue, followed by extensions with N-acetylglucosamine (GlcNAc) and galactose (Gal) to generate core M1, M2 and M3 glycans. Core M1 and M2 glycans can then be further attached by fucose residues, sialic acid terminals and sulfatded glucuroinc acid terminals. Core M3 glycan is involved in the synthesis of alpha-dystroglycan, a heavily glycosylated protein found in muscle and brain tissues. Core M3 glycan contains a tandem repeat of ribitol 5-phosphate (Rbo5P) and -alpha3-GlcA-beta3-Xyl- repeating structures. Defects of genes encoding core glycans and modified core M3 glycans are associated with various congenital diseases, such as muscular dystrophies caused by reduced O-mannosylation of alpha-dystroglycan in skeletal muscles.
